Butanoate metabolism in Enterobacter quasiroggenkampii
Subsystem of 2497436.3 (emmamglass/ProbioticsAndWomensHealth), a genome-scale metabolic model of Enterobacter quasiroggenkampii. It holds 9 reactions and 6 genes.
The model file names no subsystems; reactions are grouped by the subsystem or pathway that their identifiers have in BiGG, VMH, KEGG or MetaCyc, so a group may be only a fragment of its pathway.
Gene identifiers with a prefix, such as ern:BFV67_05325, appear to be sequence matches in KEGG and can belong to other species.

reaction | equation | compartment | EC | gene rule | PMID
rxn15383_c: (S)-2-Hydroxy-2-Methyl-3-Oxobutanoate Carboxy-Lyase | H+ + (2S)-2-hydroxy-2-methyl-3-oxobutanoate -> (-)-acetoin + CO2 | cytosol | 4.1.1.5 | ern:BFV67_05325 | -
rxn15373_c: (R)-Acetoin:NAD+ oxidoreductase | NAD + (-)-acetoin <-> NADH + H+ + DTYL | cytosol | 1.1.1.303 | lni:CWR52_06585 | -
rxn01685_c: Acetoin:NAD+ oxidoreductase | ACTN + NAD <-> DTYL + NADH + H+ | cytosol | 1.1.1.-, 1.1.1.304, 1.1.1.5 | lni:CWR52_06585 | -
rxn38972_c: 4-Hydroxybutanoate:NAD+ oxidoreductase | NADH + H+ + 4-Oxobutanoate <-> NAD + 4-Hydroxybutanoate | cytosol | 1.1.1.61, 1.2.1.16 | exf:BFV63_21885 | -
rxn25216_c: RXN-8889 | 4-Hydroxybutanoate + Acetyl-CoA <-> 4-Hydroxybutyryl-CoA + Acetate | cytosol | 2.8.3.- | arf:AR1Y2_2846 | -
rxn01686_c: (S,S)-Butane-2,3-diol:NAD+ oxidoreductase | (S,S)-2,3-Butanediol + NAD <-> NADH + H+ + ACTN | cytosol | 1.1.1.76 | lni:CWR52_06585 | -
rxn02112_c: (R,R)-Butane-2,3-diol:NAD+ oxidoreductase | BDOH + NAD <-> NADH + H+ + ACTN | cytosol | 1.1.1.4 | lni:CWR52_06585 | -
rxn34627_c: butanal dehydrogenase | Butanal + NAD + CoA <-> NADH + H+ + Butyryl-CoA | cytosol | 1.2.1.10, 1.2.1.57, 1.2.1.87 | ebg:FAI37_16495 | -
rxn00871_c: Butanoyl-Coa:Phosphate Butanoyltransferase | Phosphate + Butyryl-CoA <-> Butanoylphosphate + CoA | cytosol | 2.3.1.19 | gem:GM21_1110 | -